# Vesicle trafficking > post-Golgi trafficking > vesicle tethering > RAB-GTPase membrane association > RAB-GDI displacement factor (GDF) activities > B-G-class Rab-GDF protein

Organism: Oryza sativa Kitaake
Source: MapMan bin assignment (PLAZA 5.0)

Genes assigned to this bin (7):
- OsKitaake05g195800
- OsKitaake01g068900
- OsKitaake12g005700
- OsKitaake01g385700
- OsKitaake05g066500
- OsKitaake03g375800
- OsKitaake03g333000

Identifier: 22.3.4.4.3.2
Parent bin: Vesicle trafficking > post-Golgi trafficking > vesicle tethering > RAB-GTPase membrane association > RAB-GDI displacement factor (GDF) activities
